Organism: Amborella trichopoda
Source: MapMan bin assignment (PLAZA 5.0)

Biosynthesis (14):
ATR0053G022, ATR0315G049, ATR0582G373, ATR0626G014, ATR0626G308, ATR0626G361, ATR0681G077, ATR0706G087, ATR0733G208, ATR0753G134, ATR0762G014, ATR0767G020, ATR1136G064, ATR1159G034

Modification and degradation (11):
ATR0561G017, ATR0594G064, ATR0594G071, ATR0594G233, ATR0602G136, ATR0629G034, ATR0681G296, ATR0681G336, ATR0693G265, ATR1089G148, ATR1153G040

MapMan bin: Cell wall organisation > hemicellulose > xylan
Identifier: 21.2.2
Parent bin: Cell wall organisation > hemicellulose
Child terms with annotated genes: Cell wall organisation > hemicellulose > xylan > biosynthesis (14); Cell wall organisation > hemicellulose > xylan > modification and degradation (11)
